Gluconeogenesis in Falsiruegeria litorea R37

Class: Carbohydrate biosynthesis. Proteins placed by automatic annotation (unreviewed entries).

Member: glucose-6-phosphate isomerase (EC 5.3.1.9). Genes: pgi (TRL7639_01943, A0A1Y5SDZ7)
  alpha-D-glucose 6-phosphate = beta-D-fructose 6-phosphate [RHEA:11816]
Member: triose-phosphate isomerase (EC 5.3.1.1). Genes: tpiA (TRL7639_01639, A0A1Y5S8X4)
  D-glyceraldehyde 3-phosphate = dihydroxyacetone phosphate [RHEA:18585]
Member: phosphoenolpyruvate carboxykinase (ATP) (EC 4.1.1.49). Genes: pckA (TRL7639_00642, A0A1Y5RT63)
  oxaloacetate + ATP = phosphoenolpyruvate + ADP + CO2 [RHEA:18617]
Member: pyruvate carboxylase (EC 6.4.1.1). Genes: cfiB (TRL7639_01433, A0A1Y5S7B4)
  hydrogencarbonate + pyruvate + ATP = oxaloacetate + ADP + phosphate + H(+) [RHEA:20844]
